Nucleotide metabolism > purines > extracellular ATP > adenine uptake transporter (AZG)
Zea mays, MapMan bin assignment (MapMan store resource 537)

Identifier: 6.1.6.5
Parent bin: Nucleotide metabolism > purines > extracellular ATP

Genes assigned to this bin (3):
- LOC100280431 (uncharacterized LOC100280431)
- LOC100273969 (uncharacterized LOC100273969)
- LOC103647967 (adenine/guanine permease AZG2)
